Tryptophan metabolism - Romboutsia ilealis
KEGG pathway ril00380
Organism: Romboutsia ilealis (Prokaryotes > Bacteria > Clostridia > Romboutsia)
Genes are placed on KEGG's reference pathway by orthology. The organism may not use every step.
Only part of this genome's gene assignments is listed here.
Class: Metabolism > Amino acid metabolism

Reactions
  2-Oxoadipate => Glutaryl-CoA. 2-Oxoadipate + CoA + NAD+ <=> Glutaryl-CoA + CO2 + NADH + H+ (R01933, EC 1.2.1.-). Catalysed by dihydrolipoyl dehydrogenase: CRIB_2164.
